Organism: Schrenkiella parvula
Source: MapMan bin assignment (PLAZA 5.0)

Sucrose (59):
Sp1g03760, Sp1g04840, Sp1g05820, Sp1g05830, Sp1g10850, Sp1g20160, Sp1g20650, Sp1g30310, Sp1g32670, Sp1g34820, Sp1g37290, Sp1g38100, Sp1g40780, Sp2g01990, Sp2g06210, Sp2g07360, Sp2g10970, Sp2g13940, Sp2g19540, Sp2g22240, Sp3g02280, Sp3g04680, Sp3g05450, Sp3g12000, Sp3g12010,
Sp3g18070, Sp3g33200, Sp4g13870, Sp4g18100, Sp4g18410, Sp4g18760, Sp5g03680, Sp5g07030, Sp5g08120, Sp5g09400, Sp5g09700, Sp5g09940, Sp5g18650, Sp5g21500, Sp5g25910, Sp5g27070, Sp5g28300, Sp6g02170, Sp6g07190, Sp6g07300, Sp6g08130, Sp6g14080, Sp6g22750, Sp6g23700, Sp6g24130,
Sp6g26920, Sp6g32390, Sp6g39030, Sp7g05280, Sp7g24480, Sp7g32630, Sp7g35480, SpUn0121_0010, SpUn0372_0010

Gluconeogenesis (6):
Sp1g32670, Sp2g28770, Sp3g00900, Sp7g13780, Sp7g19300, Sp7g35510

Fermentation (6):
Sp1g21180, Sp3g07400, Sp5g13980, Sp6g16910, Sp6g40640, Sp7g16910

Plastidial glycolysis (16):
Sp4g01500, Sp3g10950, Sp1g28460, Sp6g15100, Sp1g14490, Sp3g20650, Sp4g00320, Sp7g36870, Sp1g19670, Sp5g34590, Sp7g35740, Sp5g29250, Sp4g00510, Sp1g41830, Sp5g33180, Sp2g12610

Nucleotide sugar biosynthesis (67):
Sp1g00300, Sp1g01070, Sp1g06850, Sp1g11160, Sp1g11340, Sp1g12880, Sp1g15120, Sp1g15980, Sp1g22210, Sp1g26410, Sp1g26520, Sp1g26910, Sp1g40030, Sp2g00300, Sp2g01390, Sp2g01580, Sp2g09290, Sp2g17950, Sp2g30320, Sp3g00410, Sp3g01120, Sp3g01300, Sp3g07290, Sp3g09020, Sp3g13010,
Sp3g21540, Sp3g21850, Sp3g33150, Sp4g04790, Sp4g10690, Sp4g11610, Sp4g17130, Sp4g17300, Sp4g22060, Sp4g27330, Sp4g29590, Sp5g00680, Sp5g06890, Sp5g08810, Sp5g11050, Sp5g15240, Sp5g15430, Sp5g24240, Sp5g28220, Sp5g30050, Sp5g33660, Sp6g00170, Sp6g05310, Sp6g06520, Sp6g12830,
Sp6g17930, Sp6g18420, Sp6g20960, Sp6g26230, Sp6g27640, Sp6g28350, Sp6g28460, Sp6g28610, Sp7g01970, Sp7g02670, Sp7g14590, Sp7g18810, Sp7g21890, Sp7g24250, Sp7g28320, Sp7g28500, SpUn0399_0030

Starch (50):
Sp4g22240, Sp7g22610, Sp4g18680, Sp6g08550, Sp1g32010, Sp5g31260, Sp2g17920, Sp3g22040, Sp1g23890, Sp1g10330, Sp6g38370, Sp3g00560, Sp6g25170, Sp3g00920, Sp4g23170, Sp2g18660, Sp7g22430, Sp3g14350, Sp6g26700, Sp6g39320, Sp1g21710, Sp3g23080, SpUn0356_0010, Sp2g23050, Sp3g18450,
Sp7g36630, Sp6g27990, Sp5g10090, Sp7g23000, Sp7g29980, Sp4g14680, Sp7g13420, Sp2g28790, Sp7g15870, SpUn0419_0020, Sp5g24940, Sp2g21450, Sp5g14750, Sp1g28110, Sp1g02300, Sp6g14070, Sp6g00530, Sp3g09270, Sp1g09460, Sp6g25670, Sp4g00740, Sp7g17080, Sp6g17610, Sp6g39090, Sp2g27940

Trehalose (13):
Sp2g28220, Sp5g33670, Sp7g25490, Sp6g33300, Sp7g36130, Sp6g13630, Sp7g20640, Sp1g19710, Sp5g33230, Sp7g22010, Sp4g01250, Sp1g30570, Sp6g05110

Oligosaccharide (11):
Sp1g07960, Sp2g04260, Sp2g04300, Sp2g04310, Sp2g06100, Sp4g29170, Sp5g05070, Sp6g01850, Sp6g24160, Sp7g01530, SpUn0399_0010

Sorbitol (2):
Sp4g00450, Sp6g14220

Mannose (6):
Sp4g21100, Sp4g00450, Sp6g26690, Sp5g26000, Sp3g01610, Sp5g22000

Galactose (1):
Sp3g05510

Ribose (1):
Sp1g15310

Oxidative pentose phosphate pathway (22):
Sp1g08030, Sp1g12210, Sp1g23480, Sp2g01240, Sp2g12750, Sp2g16460, Sp2g22910, Sp2g22920, Sp2g22930, Sp3g01420, Sp3g03630, Sp4g27310, Sp5g02500, Sp5g12710, Sp5g26270, Sp6g00180, Sp6g30600, Sp6g30870, Sp7g00400, Sp7g01140, Sp7g06340, SpUn0768_0010

MapMan bin: Carbohydrate metabolism
Identifier: 3
Child terms with annotated genes: Carbohydrate metabolism > sucrose metabolism (59); Carbohydrate metabolism > gluconeogenesis (6); Carbohydrate metabolism > fermentation (6); Carbohydrate metabolism > plastidial glycolysis (16); Carbohydrate metabolism > nucleotide sugar biosynthesis (67); Carbohydrate metabolism > starch metabolism (50); Carbohydrate metabolism > trehalose metabolism (13); Carbohydrate metabolism > oligosaccharide metabolism (11); Carbohydrate metabolism > sorbitol metabolism (2); Carbohydrate metabolism > mannose metabolism (6); Carbohydrate metabolism > galactose metabolism (1); Carbohydrate metabolism > ribose metabolism (1); Carbohydrate metabolism > oxidative pentose phosphate pathway (22)
